Organism: Pseudomonas vranovensis. Proteins placed by automatic annotation (unreviewed entries).

Sub-pathway: D-glycero-alpha-D-manno-heptose 7-phosphate and D-glycero-beta-D-manno-heptose 7-phosphate from sedoheptulose 7-phosphate
Step 1 of 1: D-sedoheptulose-7-phosphate isomerase (EC 5.3.1.28). Genes: gmhA (BHU25_14920, A0A423DJ84)
  2 D-sedoheptulose 7-phosphate = D-glycero-alpha-D-manno-heptose 7-phosphate + D-glycero-beta-D-manno-heptose 7-phosphate [RHEA:27489]

Pathway: D-glycero-D-manno-heptose 7-phosphate biosynthesis (carbohydrate biosynthesis) in Pseudomonas vranovensis.
